Glycerophospholipid metabolism in Sphingomonas laterariae LNB2 (part 1 of 2)
Subsystem of EMBL GEMs Sphingomonas laterariae LNB2, a genome-scale metabolic model of Sphingomonas laterariae LNB2. It holds 166 reactions and 19 genes.
The model file names no subsystems; reactions are grouped by the subsystem or pathway that their identifiers have in BiGG, VMH, KEGG or MetaCyc, so a group may be only a fragment of its pathway.

- Dodecanoyl-ACP (n-C12:0ACP) + H+ + Phosphate -> Acyl carrier protein + Dodecanoly-phosphate (n-C12:0) in the cytosol. Acyl-(acyl carrier protein):phosphate acyltransferase (C12:0), encoded by WP_089219689.1 or (WP_015457105.1 and WP_089219689.1).
- Dodecanoly-phosphate (n-C12:0) + Glycerol 3-phosphate -> 1-dodecanoyl-sn-glycerol 3-phosphate + H+ + Phosphate in the cytosol. Acyl-phosphate:glycerol-3-phosphate acyltransferase (C12:0), encoded by WP_089217796.1.
- 1-dodecanoyl-sn-glycerol 3-phosphate + Dodecanoyl-ACP (n-C12:0ACP) -> Acyl carrier protein + 1,2-didodecanoyl-sn-glycerol 3-phosphate in the cytosol. 1-tetradecanoyl-sn-glycerol 3-phosphate O-acyltransferase (n-C12:0) (EC 2.3.1.51), no gene assigned.
- CTP + H+ + 1,2-didodecanoyl-sn-glycerol 3-phosphate -> CDP-1,2-didodecanoylglycerol + Diphosphate in the cytosol. CDP-diacylglycerol synthetase (n-C12:0) (EC 2.7.7.41), encoded by WP_089219252.1.
- CDP-1,2-didodecanoylglycerol + Glycerol 3-phosphate -> CMP + H+ + Phosphatidylglycerophosphate (didodecanoyl, n-C12:0) in the cytosol. Phosphatidylglycerol synthase (n-C12:0) (EC 2.7.8.5), encoded by WP_089218787.1.
- CDP-1,2-didodecanoylglycerol + L-Serine -> CMP + H+ + Phosphatidylserine (didodecanoyl, n-C12:0) in the cytosol. Phosphatidylserine syntase (n-C12:0) (EC 2.7.8.8), no gene assigned.
- H+ + Phosphatidylserine (didodecanoyl, n-C12:0) -> CO2 + Phosphatidylethanolamine (didodecanoyl, n-C12:0) in the cytosol. Phosphatidylserine decarboxylase (n-C12:0) (EC 4.1.1.65), encoded by WP_089219244.1.
- Dodecanoly-phosphate (n-C12:0) + H2O -> Dodecanoate (n-C12:0) + 2 H+ + Phosphate in the cytosol. Acylphosphatase (C12:0), encoded by WP_089218769.1.
- 2-Acyl-sn-glycero-3-phosphoethanolamine (n-C12:0) + ATP + Dodecanoate (n-C12:0) -> AMP + Phosphatidylethanolamine (didodecanoyl, n-C12:0) + Diphosphate in the cytosol. 2-acyl-glycerophospho-ethanolamine acyltransferase (n-C12:0), encoded by WP_089218786.1.
- 2-Acyl-sn-glycero-3-phosphoglycerol (n-C12:0) + ATP + Dodecanoate (n-C12:0) -> AMP + Phosphatidylglycerol (didodecanoyl, n-C12:0) + Diphosphate in the cytosol. 2-acyl-glycerophospho-glycerol acyltransferase (n-C12:0), encoded by WP_089218786.1.
- H+ + Myristoyl-ACP (n-C14:0ACP) + Phosphate -> Acyl carrier protein + Tetradecanoyl-phosphate (n-C14:0) in the cytosol. Acyl-(acyl carrier protein):phosphate acyltransferase (C14:0), encoded by WP_089219689.1 or (WP_015457105.1 and WP_089219689.1).
- Glycerol 3-phosphate + Tetradecanoyl-phosphate (n-C14:0) -> 1-tetradecanoyl-sn-glycerol 3-phosphate + H+ + Phosphate in the cytosol. Acyl-phosphate:glycerol-3-phosphate acyltransferase (C14:0), encoded by WP_089217796.1.
- 1-tetradecanoyl-sn-glycerol 3-phosphate + Myristoyl-ACP (n-C14:0ACP) -> Acyl carrier protein + 1,2-ditetradecanoyl-sn-glycerol 3-phosphate in the cytosol. 1-tetradecanoyl-sn-glycerol 3-phosphate O-acyltransferase (n-C14:0) (EC 2.3.1.51), no gene assigned.
- CTP + H+ + 1,2-ditetradecanoyl-sn-glycerol 3-phosphate -> CDP-1,2-ditetradecanoylglycerol + Diphosphate in the cytosol. CDP-diacylglycerol synthetase (n-C14:0) (EC 2.7.7.41), encoded by WP_089219252.1.
- CDP-1,2-ditetradecanoylglycerol + Glycerol 3-phosphate -> CMP + H+ + Phosphatidylglycerophosphate (ditetradecanoyl, n-C14:0) in the cytosol. Phosphatidylglycerol synthase (n-C14:0), encoded by WP_089218787.1.
- CDP-1,2-ditetradecanoylglycerol + L-Serine -> CMP + H+ + Phosphatidylserine (ditetradecanoyl, n-C14:0) in the cytosol. Phosphatidylserine syntase (n-C14:0), no gene assigned.
- H+ + Phosphatidylserine (ditetradecanoyl, n-C14:0) -> CO2 + Phosphatidylethanolamine (ditetradecanoyl, n-C14:0) in the cytosol. Phosphatidylserine decarboxylase (n-C14:0), encoded by WP_089219244.1.
- H2O + Tetradecanoyl-phosphate (n-C14:0) -> 2 H+ + Phosphate + Tetradecanoate (n-C14:0) in the cytosol. Acylphosphatase (C14:0), encoded by WP_089218769.1.
- 2-Acyl-sn-glycero-3-phosphoethanolamine (n-C14:0) + ATP + Tetradecanoate (n-C14:0) -> AMP + Phosphatidylethanolamine (ditetradecanoyl, n-C14:0) + Diphosphate in the cytosol. 2-acyl-glycerophospho-ethanolamine acyltransferase (n-C14:0), encoded by WP_089218786.1.
- 2-Acyl-sn-glycero-3-phosphoglycerol (n-C14:0) + ATP + Tetradecanoate (n-C14:0) -> AMP + Phosphatidylglycerol (ditetradecanoyl, n-C14:0) + Diphosphate in the cytosol. 2-acyl-glycerophospho-glycerol acyltransferase (n-C14:0), encoded by WP_089218786.1.
- H+ + Phosphate + Cis-tetradec-7-enoyl-[acyl-carrier protein] (n-C14:1) -> Acyl carrier protein + Tetradecanoyl-phosphate (n-C14:1) in the cytosol. Acyl-(acyl carrier protein):phosphate acyltransferase (C14:1), encoded by WP_089219689.1 or (WP_015457105.1 and WP_089219689.1).
- Glycerol 3-phosphate + Tetradecanoyl-phosphate (n-C14:1) -> 1-tetradec-7-enoyl-sn-glycerol 3-phosphate + H+ + Phosphate in the cytosol. Acyl-phosphate:glycerol-3-phosphate acyltransferase (C14:1), encoded by WP_089217796.1.
- 1-tetradec-7-enoyl-sn-glycerol 3-phosphate + Cis-tetradec-7-enoyl-[acyl-carrier protein] (n-C14:1) -> Acyl carrier protein + 1,2-ditetradec-7-enoyl-sn-glycerol 3-phosphate in the cytosol. 1-tetradec-7-enoyl-sn-glycerol 3-phosphate O-acyltransferase (n-C14:1) (EC 2.3.1.51), no gene assigned.
- CTP + H+ + 1,2-ditetradec-7-enoyl-sn-glycerol 3-phosphate -> CDP-1,2-ditetradec-7-enoylglycerol + Diphosphate in the cytosol. CDP-diacylglycerol synthetase (n-C14:1) (EC 2.7.7.41), encoded by WP_089219252.1.
- CDP-1,2-ditetradec-7-enoylglycerol + Glycerol 3-phosphate -> CMP + H+ + Phosphatidylglycerophosphate (ditetradec-7-enoyl, n-C14:1) in the cytosol. Phosphatidylglycerol synthase (n-C14:1), encoded by WP_089218787.1.
- CDP-1,2-ditetradec-7-enoylglycerol + L-Serine -> CMP + H+ + Phosphatidylserine (ditetradec-7-enoyl, n-C14:1) in the cytosol. Phosphatidylserine syntase (n-C14:1), no gene assigned.
- H+ + Phosphatidylserine (ditetradec-7-enoyl, n-C14:1) -> CO2 + Phosphatidylethanolamine (ditetradec-7-enoyl, n-C14:1) in the cytosol. Phosphatidylserine decarboxylase (n-C14:1), encoded by WP_089219244.1.
- H2O + Tetradecanoyl-phosphate (n-C14:1) -> 2 H+ + Phosphate + Tetradecenoate (n-C14:1) in the cytosol. Acylphosphatase (C14:1), encoded by WP_089218769.1.
- 2-Acyl-sn-glycero-3-phosphoethanolamine (n-C14:1) + ATP + Tetradecenoate (n-C14:1) -> AMP + Phosphatidylethanolamine (ditetradec-7-enoyl, n-C14:1) + Diphosphate in the cytosol. 2-acyl-glycerophospho-ethanolamine acyltransferase (n-C14:1), encoded by WP_089218786.1.
- 2-Acyl-sn-glycero-3-phosphoglycerol (n-C14:1) + ATP + Tetradecenoate (n-C14:1) -> AMP + Phosphatidylglycerol (ditetradec-7-enoyl, n-C14:1) + Diphosphate in the cytosol. 2-acyl-glycerophospho-glycerol acyltransferase (n-C14:1), encoded by WP_089218786.1.
- H+ + Palmitoyl-ACP (n-C16:0ACP) + Phosphate -> Acyl carrier protein + Hexadecanoyl-phosphate (n-C16:0) in the cytosol. Acyl-(acyl carrier protein):phosphate acyltransferase (C16:0), encoded by WP_089219689.1 or (WP_015457105.1 and WP_089219689.1).
- Glycerol 3-phosphate + Hexadecanoyl-phosphate (n-C16:0) -> 1-hexadecanoyl-sn-glycerol 3-phosphate + H+ + Phosphate in the cytosol. Acyl-phosphate:glycerol-3-phosphate acyltransferase (C16:0), encoded by WP_089217796.1.
- 1-hexadecanoyl-sn-glycerol 3-phosphate + Palmitoyl-ACP (n-C16:0ACP) -> Acyl carrier protein + 1,2-dihexadecanoyl-sn-glycerol 3-phosphate in the cytosol. 1-hexadecanoyl-sn-glycerol 3-phosphate O-acyltransferase (n-C16:0) (EC 2.3.1.51), encoded by WP_089218300.1.
- CTP + H+ + 1,2-dihexadecanoyl-sn-glycerol 3-phosphate -> CDP-1,2-dihexadecanoylglycerol + Diphosphate in the cytosol. CDP-diacylglycerol synthetase (n-C16:0) (EC 2.7.7.41), encoded by WP_089219252.1.
- CDP-1,2-dihexadecanoylglycerol + Glycerol 3-phosphate -> CMP + H+ + Phosphatidylglycerophosphate (dihexadecanoyl, n-C16:0) in the cytosol. Phosphatidylglycerol synthase (n-C16:0) (EC 2.7.8.5), encoded by WP_089218787.1.
- CDP-1,2-dihexadecanoylglycerol + L-Serine -> CMP + H+ + Phosphatidylserine (dihexadecanoyl, n-C16:0) in the cytosol. Phosphatidylserine syntase (n-C16:0) (EC 2.7.8.8), encoded by WP_089219245.1.
- H+ + Phosphatidylserine (dihexadecanoyl, n-C16:0) -> CO2 + Phosphatidylethanolamine (dihexadecanoyl, n-C16:0) in the cytosol. Phosphatidylserine decarboxylase (n-C16:0) (EC 4.1.1.65), encoded by WP_089219244.1.
- H2O + Hexadecanoyl-phosphate (n-C16:0) -> 2 H+ + Hexadecanoate (n-C16:0) + Phosphate in the cytosol. Acylphosphatase (C16:0), encoded by WP_089218769.1.
- 2-Acyl-sn-glycero-3-phosphoethanolamine (n-C16:0) + ATP + Hexadecanoate (n-C16:0) -> AMP + Phosphatidylethanolamine (dihexadecanoyl, n-C16:0) + Diphosphate in the cytosol. 2-acyl-glycerophospho-ethanolamine acyltransferase (n-C16:0) (EC 2.3.1.40), encoded by WP_089218786.1.
- 2-Acyl-sn-glycero-3-phosphoglycerol (n-C16:0) + ATP + Hexadecanoate (n-C16:0) -> AMP + Phosphatidylglycerol (dihexadecanoyl, n-C16:0) + Diphosphate in the cytosol. 2-acyl-glycerophospho-glycerol acyltransferase (n-C16:0), encoded by WP_089218786.1.
- H+ + Cis-hexadec-9-enoyl-[acyl-carrier protein] (n-C16:1) + Phosphate -> Acyl carrier protein + Hexadecanoyl-phosphate (n-C16:1) in the cytosol. Acyl-(acyl carrier protein):phosphate acyltransferase (C16:1), encoded by WP_089219689.1 or (WP_015457105.1 and WP_089219689.1).
- Glycerol 3-phosphate + Hexadecanoyl-phosphate (n-C16:1) -> 1-hexadec-9-enoyl-sn-glycerol 3-phosphate + H+ + Phosphate in the cytosol. Acyl-phosphate:glycerol-3-phosphate acyltransferase (C16:1), encoded by WP_089217796.1.
- 1-hexadec-9-enoyl-sn-glycerol 3-phosphate + Cis-hexadec-9-enoyl-[acyl-carrier protein] (n-C16:1) -> Acyl carrier protein + 1,2-dihexadec-9-enoyl-sn-glycerol 3-phosphate in the cytosol. 1-hexadec-7-enoyl-sn-glycerol 3-phosphate O-acyltransferase (n-C16:1) (EC 2.3.1.51), encoded by WP_089218300.1.
- CTP + H+ + 1,2-dihexadec-9-enoyl-sn-glycerol 3-phosphate -> CDP-1,2-dihexadec-9-enoylglycerol + Diphosphate in the cytosol. CDP-diacylglycerol synthetase (n-C16:1) (EC 2.7.7.41), encoded by WP_089219252.1.
- CDP-1,2-dihexadec-9-enoylglycerol + Glycerol 3-phosphate -> CMP + H+ + Phosphatidylglycerophosphate (dihexadec-9-enoyl, n-C16:1) in the cytosol. Phosphatidylglycerol synthase (n-C16:1) (EC 2.7.8.5), encoded by WP_089218787.1.
- CDP-1,2-dihexadec-9-enoylglycerol + L-Serine -> CMP + H+ + Phosphatidylserine (dihexadec-9-enoyl, n-C16:1) in the cytosol. Phosphatidylserine syntase (n-C16:1) (EC 2.7.8.8), no gene assigned.
- H+ + Phosphatidylserine (dihexadec-9-enoyl, n-C16:1) -> CO2 + Phosphatidylethanolamine (dihexadec-9enoyl, n-C16:1) in the cytosol. Phosphatidylserine decarboxylase (n-C16:1) (EC 4.1.1.65), encoded by WP_089219244.1.
- H2O + Hexadecanoyl-phosphate (n-C16:1) -> 2 H+ + Hexadecenoate (n-C16:1) + Phosphate in the cytosol. Acylphosphatase (C16:1), encoded by WP_089218769.1.
- 2-Acyl-sn-glycero-3-phosphoethanolamine (n-C16:1) + ATP + Hexadecenoate (n-C16:1) -> AMP + Phosphatidylethanolamine (dihexadec-9enoyl, n-C16:1) + Diphosphate in the cytosol. 2-acyl-glycerophospho-ethanolamine acyltransferase (n-C16:1), encoded by WP_089218786.1.
- 2-Acyl-sn-glycero-3-phosphoglycerol (n-C16:1) + ATP + Hexadecenoate (n-C16:1) -> AMP + Phosphatidylglycerol (dihexadec-9-enoyl, n-C16:1) + Diphosphate in the cytosol. 2-acyl-glycerophospho-glycerol acyltransferase (n-C16:1), encoded by WP_089218786.1.
- H+ + Octadecanoyl-ACP (n-C18:0ACP) + Phosphate -> Acyl carrier protein + Octadecanoyl-phosphate (n-C18:0) in the cytosol. Acyl-(acyl carrier protein):phosphate acyltransferase (C18:0), encoded by WP_089219689.1 or (WP_015457105.1 and WP_089219689.1).
- Glycerol 3-phosphate + Octadecanoyl-phosphate (n-C18:0) -> 1-octadecanoyl-sn-glycerol 3-phosphate + H+ + Phosphate in the cytosol. Acyl-phosphate:glycerol-3-phosphate acyltransferase (C18:0), encoded by WP_089217796.1.
- 1-octadecanoyl-sn-glycerol 3-phosphate + Octadecanoyl-ACP (n-C18:0ACP) -> Acyl carrier protein + 1,2-dioctadecanoyl-sn-glycerol 3-phosphate in the cytosol. 1-octadecanoyl-sn-glycerol 3-phosphate O-acyltransferase (n-C18:0) (EC 2.3.1.51), encoded by WP_089218300.1.
- CTP + H+ + 1,2-dioctadecanoyl-sn-glycerol 3-phosphate -> CDP-1,2-dioctadecanoylglycerol + Diphosphate in the cytosol. CDP-diacylglycerol synthetase (n-C18:0) (EC 2.7.7.41), encoded by WP_089219252.1.
- CDP-1,2-dioctadecanoylglycerol + Glycerol 3-phosphate -> CMP + H+ + Phosphatidylglycerophosphate (dioctadecanoyl, n-C18:0) in the cytosol. Phosphatidylglycerol synthase (n-C18:0) (EC 2.7.8.5), encoded by WP_089218787.1.
- CDP-1,2-dioctadecanoylglycerol + L-Serine -> CMP + H+ + Phosphatidylserine (dioctadecanoyl, n-C18:0) in the cytosol. Phosphatidylserine syntase (n-C18:0) (EC 2.7.8.8), encoded by WP_089219245.1.
- H+ + Phosphatidylserine (dioctadecanoyl, n-C18:0) -> CO2 + Phosphatidylethanolamine (dioctadecanoyl, n-C18:0) in the cytosol. Phosphatidylserine decarboxylase (n-C18:0) (EC 4.1.1.65), encoded by WP_089219244.1.
- H2O + Octadecanoyl-phosphate (n-C18:0) -> 2 H+ + Octadecanoate (n-C18:0) + Phosphate in the cytosol. Acylphosphatase (C18:0), encoded by WP_089218769.1.
- 2-Acyl-sn-glycero-3-phosphoethanolamine (n-C18:0) + ATP + Octadecanoate (n-C18:0) -> AMP + Phosphatidylethanolamine (dioctadecanoyl, n-C18:0) + Diphosphate in the cytosol. 2-acyl-glycerophospho-ethanolamine acyltransferase (n-C18:0) (EC 2.3.1.40), encoded by WP_089218786.1.
- 2-Acyl-sn-glycero-3-phosphoglycerol (n-C18:0) + ATP + Octadecanoate (n-C18:0) -> AMP + Phosphatidylglycerol (dioctadecanoyl, n-C18:0) + Diphosphate in the cytosol. 2-acyl-glycerophospho-glycerol acyltransferase (n-C18:0), encoded by WP_089218786.1.
- H+ + Cis-octadec-11-enoyl-[acyl-carrier protein] (n-C18:1) + Phosphate -> Acyl carrier protein + Octadecanoyl-phosphate (n-C18:1) in the cytosol. Acyl-(acyl carrier protein):phosphate acyltransferase (C18:1), encoded by WP_089219689.1 or (WP_015457105.1 and WP_089219689.1).
- Glycerol 3-phosphate + Octadecanoyl-phosphate (n-C18:1) -> 1-octadec-11-enoyl-sn-glycerol 3-phosphate + H+ + Phosphate in the cytosol. Acyl-phosphate:glycerol-3-phosphate acyltransferase (C18:1), encoded by WP_089217796.1.
- 1-octadec-11-enoyl-sn-glycerol 3-phosphate + Cis-octadec-11-enoyl-[acyl-carrier protein] (n-C18:1) -> Acyl carrier protein + 1,2-dioctadec-11-enoyl-sn-glycerol 3-phosphate in the cytosol. 1-octadec-7-enoyl-sn-glycerol 3-phosphate O-acyltransferase (n-C18:1) (EC 2.3.1.51), encoded by WP_089218300.1.
- CTP + H+ + 1,2-dioctadec-11-enoyl-sn-glycerol 3-phosphate -> CDP-1,2-dioctadec-11-enoylglycerol + Diphosphate in the cytosol. CDP-diacylglycerol synthetase (n-C18:1) (EC 2.7.7.41), encoded by WP_089219252.1.
- CDP-1,2-dioctadec-11-enoylglycerol + Glycerol 3-phosphate -> CMP + H+ + Phosphatidylglycerophosphate (dioctadec-11-enoyl, n-C18:1) in the cytosol. Phosphatidylglycerol synthase (n-C18:1) (EC 2.7.8.5), encoded by WP_089218787.1.
- CDP-1,2-dioctadec-11-enoylglycerol + L-Serine -> CMP + H+ + Phosphatidylserine (dioctadec-11-enoyl, n-C18:1) in the cytosol. Phosphatidylserine syntase (n-C18:1) (EC 2.7.8.8), no gene assigned.
- H+ + Phosphatidylserine (dioctadec-11-enoyl, n-C18:1) -> CO2 + Phosphatidylethanolamine (dioctadec-11-enoyl, n-C18:1) in the cytosol. Phosphatidylserine decarboxylase (n-C18:1) (EC 4.1.1.65), encoded by WP_089219244.1.
- H2O + Octadecanoyl-phosphate (n-C18:1) -> 2 H+ + Octadecenoate (n-C18:1) + Phosphate in the cytosol. Acylphosphatase (C18:1), encoded by WP_089218769.1.
- 2-Acyl-sn-glycero-3-phosphoethanolamine (n-C18:1) + ATP + Octadecenoate (n-C18:1) -> AMP + Phosphatidylethanolamine (dioctadec-11-enoyl, n-C18:1) + Diphosphate in the cytosol. 2-acyl-glycerophospho-ethanolamine acyltransferase (n-C18:1), encoded by WP_089218786.1.
- 2-Acyl-sn-glycero-3-phosphoglycerol (n-C18:1) + ATP + Octadecenoate (n-C18:1) -> AMP + Phosphatidylglycerol (dioctadec-11-enoyl, n-C18:1) + Diphosphate in the cytosol. 2-acyl-glycerophospho-glycerol acyltransferase (n-C18:1), encoded by WP_089218786.1.
- Acetol + H+ + Nicotinamide adenine dinucleotide - reduced -> (R)-Propane-1,2-diol + Nicotinamide adenine dinucleotide in the cytosol. Aldose reductase (acetol), no gene assigned.
- 2-Acyl-sn-glycero-3-phosphoethanolamine (n-C12:0) + H2O -> Dodecanoate (n-C12:0) + Sn-Glycero-3-phosphoethanolamine + H+ in the cytosol. Lysophospholipase L2 (2-acylglycerophosphoethanolamine, n-C12:0), encoded by WP_089220636.1.
- Sn-Glycero-3-phosphoethanolamine + H2O -> Ethanolamine + Glycerol 3-phosphate + H+ in the cytosol. Glycerophosphodiester phosphodiesterase (Glycerophosphoethanolamine) (EC 3.1.4.46), encoded by WP_089219657.1.
- Glycerol 3-phosphate + Nicotinamide adenine dinucleotide <-> Dihydroxyacetone phosphate + H+ + Nicotinamide adenine dinucleotide - reduced in the cytosol. Glycerol-3-phosphate dehydrogenase (NAD) (EC 1.1.1.94), encoded by WP_089220338.1 or WP_089220740.1.
- 2-Acyl-sn-glycero-3-phosphoethanolamine (n-C14:0) + H2O -> Sn-Glycero-3-phosphoethanolamine + H+ + Tetradecanoate (n-C14:0) in the cytosol. Lysophospholipase L2 (2-acylglycerophosphoethanolamine, n-C14:0), encoded by WP_089220636.1.
- 2-Acyl-sn-glycero-3-phosphoethanolamine (n-C14:1) + H2O -> Sn-Glycero-3-phosphoethanolamine + H+ + Tetradecenoate (n-C14:1) in the cytosol. Lysophospholipase L2 (2-acylglycerophosphoethanolamine, n-C14:1), encoded by WP_089220636.1.
- 2-Acyl-sn-glycero-3-phosphoethanolamine (n-C16:0) + H2O -> Sn-Glycero-3-phosphoethanolamine + H+ + Hexadecanoate (n-C16:0) in the cytosol. Lysophospholipase L2 (2-acylglycerophosphoethanolamine, n-C16:0) (EC 3.1.1.5), encoded by WP_089220636.1.
- 2-Acyl-sn-glycero-3-phosphoethanolamine (n-C16:1) + H2O -> Sn-Glycero-3-phosphoethanolamine + H+ + Hexadecenoate (n-C16:1) in the cytosol. Lysophospholipase L2 (2-acylglycerophosphoethanolamine, n-C16:1), encoded by WP_089220636.1.
- 2-Acyl-sn-glycero-3-phosphoethanolamine (n-C18:0) + H2O -> Sn-Glycero-3-phosphoethanolamine + H+ + Octadecanoate (n-C18:0) in the cytosol. Lysophospholipase L2 (2-acylglycerophosphoethanolamine, n-C18:0) (EC 3.1.1.5), encoded by WP_089220636.1.
- 2-Acyl-sn-glycero-3-phosphoethanolamine (n-C18:1) + H2O -> Sn-Glycero-3-phosphoethanolamine + H+ + Octadecenoate (n-C18:1) in the cytosol. Lysophospholipase L2 (2-acylglycerophosphoethanolamine, n-C18:1), encoded by WP_089220636.1.
- 2-Acyl-sn-glycero-3-phosphoglycerol (n-C12:0) + H2O -> Dodecanoate (n-C12:0) + Glycerophosphoglycerol + H+ in the cytosol. Lysophospholipase L2 (2-acylglycerophosphoglycerol, n-C12:0), encoded by WP_089220636.1.
- Glycerophosphoglycerol + H2O -> Glycerol + Glycerol 3-phosphate + H+ in the cytosol. Glycerophosphodiester phosphodiesterase (Glycerophosphoglycerol) (EC 3.1.4.46), encoded by WP_089219657.1.
- 2-Acyl-sn-glycero-3-phosphoglycerol (n-C14:0) + H2O -> Glycerophosphoglycerol + H+ + Tetradecanoate (n-C14:0) in the cytosol. Lysophospholipase L2 (2-acylglycerophosphoglycerol, n-C14:0), encoded by WP_089220636.1.
- 2-Acyl-sn-glycero-3-phosphoglycerol (n-C14:1) + H2O -> Glycerophosphoglycerol + H+ + Tetradecenoate (n-C14:1) in the cytosol. Lysophospholipase L2 (2-acylglycerophosphoglycerol, n-C14:1), encoded by WP_089220636.1.
- 2-Acyl-sn-glycero-3-phosphoglycerol (n-C16:0) + H2O -> Glycerophosphoglycerol + H+ + Hexadecanoate (n-C16:0) in the cytosol. Lysophospholipase L2 (2-acylglycerophosphoglycerol, n-C16:0), encoded by WP_089220636.1.
- 2-Acyl-sn-glycero-3-phosphoglycerol (n-C16:1) + H2O -> Glycerophosphoglycerol + H+ + Hexadecenoate (n-C16:1) in the cytosol. Lysophospholipase L2 (2-acylglycerophosphoglycerol, n-C16:1), encoded by WP_089220636.1.